Glycerolipid metabolism - Vibrio cyclitrophicus
KEGG pathway vcc00561
Organism: Vibrio cyclitrophicus (Prokaryotes > Bacteria > other Gammaproteobacteria > Vibrio)
Derived from the reference map by orthology, which does not show that the pathway is active here.
Class: Metabolism > Lipid metabolism

Acylglycerol degradation (module M00098, partly present)
1. Triacylglycerol => 1,2-Diacyl-sn-glycerol. Triacylglycerol + H2O <=> 1,2-Diacyl-sn-glycerol + Fatty acid (R02250, EC 3.1.1.3). Catalysed by triacylglycerol lipase: FAZ90_19250.
2. 1,2-Diacyl-sn-glycerol => 1-Acylglycerol. 1,2-Diacyl-sn-glycerol + H2O <=> 1-Acylglycerol + Fatty acid (R02687, EC 3.1.1.3). Catalysed by triacylglycerol lipase: FAZ90_19250.
3. 1-Acylglycerol => Glycerol. Reaction R01351. No gene is listed for this step.

Further reactions
- sn-Glycerol 3-phosphate => 1-Acyl-sn-glycerol 3-phosphate. sn-Glycerol 3-phosphate + Acyl-CoA <=> 1-Acyl-sn-glycerol 3-phosphate + CoA (R00851, EC 2.3.1.15). Catalysed by glycerol-3-phosphate O-acyltransferase: plsB (FAZ90_00595).
- 1-Acyl-sn-glycerol 3-phosphate => Phosphatidate. Phosphatidate + CoA <=> 1-Acyl-sn-glycerol 3-phosphate + Acyl-CoA (R02241, EC 2.3.1.51). Catalysed by 1-acyl-sn-glycerol-3-phosphate acyltransferase: FAZ90_01880, FAZ90_11810.
- Glycerol => sn-Glycerol 3-phosphate. ATP + Glycerol <=> ADP + sn-Glycerol 3-phosphate (R00847, EC 2.7.1.30). Catalysed by glycerol kinase: glpK (FAZ90_18870).
- Acyl phosphate + sn-Glycerol 3-phosphate => 1-Acyl-sn-glycerol 3-phosphate. Acyl phosphate + sn-Glycerol 3-phosphate <=> 1-Acyl-sn-glycerol 3-phosphate + Orthophosphate (R12241, EC 2.3.1.275). Catalysed by acyl phosphate:glycerol-3-phosphate acyltransferase: plsY (FAZ90_12900).
- 1,2-Diacyl-sn-glycerol => Phosphatidate. ATP + 1,2-Diacyl-sn-glycerol <=> ADP + Phosphatidate (R02240, EC 2.7.1.107). Catalysed by diacylglycerol kinase (ATP): FAZ90_00600.
- Digalactosyl-diacylglycerol => 1,2-Diacyl-3-beta-D-galactosyl-sn-glycerol. Digalactosyl-diacylglycerol + H2O <=> 1,2-Diacyl-3-beta-D-galactosyl-sn-glycerol + D-Galactose (R04470, EC 3.2.1.22). Catalysed by alpha-galactosidase: FAZ90_03400.
- D-Glycerate => 2-Phospho-D-glycerate. D-Glycerate + ATP <=> 2-Phospho-D-glycerate + ADP (R08572, EC 2.7.1.165). Catalysed by glycerate 2-kinase: FAZ90_21120, FAZ90_18990; glycerate 2-kinase: FAZ90_17365.
- Acyl-[acyl-carrier protein] => Acyl phosphate. Acyl-[acyl-carrier protein] + Orthophosphate <=> Acyl phosphate + Acyl-carrier protein (R12240, EC 2.3.1.274). Catalysed by phosphate acyltransferase: plsX (FAZ90_05120).
